A KEGG organism pathway
Organism: Streptomyces prasinus (Prokaryotes > Bacteria > Actinomycetota > Streptomyces)
Derived from the reference map by orthology, which does not show that the pathway is active here.

[Genes]
- CP972_17995: peptidylprolyl isomerase [K03767; EC 5.2.1.8]

This pathway is Viral life cycle - HIV-1 - Streptomyces prasinus.
KEGG pathway spra03250
Class: Genetic Information Processing > Information processing in viruses
